EMBL GEMs Sphingomonas phyllosphaerae FA2: Aromatic Compound degradation
Organism: Sphingomonas phyllosphaerae FA2
10 reactions and 3 genes.
The model file names no subsystems; reactions are grouped by the subsystem or pathway that their identifiers have in BiGG, VMH, KEGG or MetaCyc, so a group may be only a fragment of its pathway.

1. 3-hydroxypimeloyl-CoA dehydrogenase, EC 1.1.1.35
   Nicotinamide adenine dinucleotide + 3-Hydroxypimelyl-CoA <-> H+ + Nicotinamide adenine dinucleotide - reduced + 3-Oxopimeloyl-CoA  (cytosol)
   Genes: WP_028966469.1

2. Oxopimelylcoa:glutarylcoa acyltransferase, EC 2.3.1.16
   Coenzyme A + 3-Oxopimeloyl-CoA <-> Acetyl-CoA + 5 H+ + Glutaryl-CoA  (cytosol)
   Genes: WP_028966508.1

3. Benzoylsuccinyl-CoA thiolase
   Coenzyme A + 4 H+ + O-Succinylbenzoyl-CoA <-> Succinyl-CoA + Benzoyl-CoA  (cytosol)

4. BenzoylCoA reductase (Ech associated, periplasm) 6 protons
   6 H+ [periplasm] + Benzoyl-CoA [cytosol] + Ferredoxin (reduced form 4:2) [cytosol] <-> 4 H+ [cytosol] + Cyclohexa-1,5-dienecarbonyl-CoA [cytosol] + Ferredoxin (oxidized form 4:2) [cytosol]

5. Cyclohexa-1,5-dienecarbonyl-CoA hydro-lyase, EC 4.2.1.100
   H2O + Cyclohexa-1,5-dienecarbonyl-CoA <-> 6-Hydroxycyclohex-1-ene-1-carboxyl-CoA  (cytosol)
   Genes: WP_037488072.1

6. 6-hydroxycyclohex-1-ene-1-carbonyl CoA dehydrogenase, EC 1.1.1.368
   Nicotinamide adenine dinucleotide + 6-Hydroxycyclohex-1-ene-1-carboxyl-CoA <-> 5 H+ + Nicotinamide adenine dinucleotide - reduced + 6-oxocyclohex-1-ene-1-carboxyl-CoA  (cytosol)

7. Benzyl alcohol dehydrogenase, EC 1.1.1.90
   Nicotinamide adenine dinucleotide + Benzyl alcohol <-> H+ + Nicotinamide adenine dinucleotide - reduced + Benzaldehyde  (cytosol)

8. Benzaldehyde dehydrogenase, EC 1.2.1.29
   H2O + Nicotinamide adenine dinucleotide + Benzaldehyde -> 2 H+ + Nicotinamide adenine dinucleotide - reduced + Benzoate  (cytosol)

9. P-cresol transport vis diffusion (extra-organism to periplasm)
   P-Cresol [periplasm] <-> P-Cresol [extracellular space]

10. 6-oxo-cyclohex-1-ene-carbonyl-CoA hydrolase, EC 3.7.1.21
   3-Hydroxypimelyl-CoA -> 4 H+ + 2 H2O + 6-oxocyclohex-1-ene-1-carboxyl-CoA  (cytosol)

Genes: WP_028966469.1, WP_037488072.1, WP_028966508.1